Organism: Maricaulis salignorans. Proteins placed by automatic annotation (unreviewed entries).

Sub-pathway: AMP from IMP
Step 1 of 2: adenylosuccinate synthase (EC 6.3.4.4). Genes: purA (SAMN04488568_10843, A0A1G9RZ46)
  IMP + L-aspartate + GTP = N(6)-(1,2-dicarboxyethyl)-AMP + GDP + phosphate + 2 H(+) [RHEA:15753]
Step 2 of 2: adenylosuccinate lyase (EC 4.3.2.2). Genes: SAMN04488568_11358 (A0A1G9TYL2)
  N(6)-(1,2-dicarboxyethyl)-AMP = fumarate + AMP [RHEA:16853]
  (2S)-2-[5-amino-1-(5-phospho-beta-D-ribosyl)imidazole-4-carboxamido]succinate = 5-amino-1-(5-phospho-beta-D-ribosyl)imidazole-4-carboxamide + fumarate [RHEA:23920]

Pathway: AMP biosynthesis via de novo pathway (purine metabolism) in Maricaulis salignorans.
